Organism: Oryza sativa ssp. indica
Source: MapMan bin assignment (PLAZA 5.0)

Genes assigned to this bin (2):
- OsR498G0510260000.01
- OsR498G1120671100.01

MapMan bin: Protein biosynthesis > organelle machinery > translation termination > peptide chain release factor (PrfA)
Identifier: 17.7.5.1
Parent bin: Protein biosynthesis > organelle machinery > translation termination
